A KEGG organism pathway
Organism: Acinetobacter variabilis (Prokaryotes > Bacteria > other Gammaproteobacteria > Acinetobacter)
Derived from the reference map by orthology, which does not show that the pathway is active here.

Reaction sequence 1
Step 1: D-Fructose 6-phosphate => D-Glucosamine 6-phosphate. L-Glutamine + D-Fructose 6-phosphate <=> L-Glutamate + D-Glucosamine 6-phosphate (R00768, EC 2.6.1.16). Catalysed by glutamine---fructose-6-phosphate transaminase (isomerizing): glmS (RYU24_01050).
Step 2: D-Glucosamine 6-phosphate <=> alpha-D-Glucosamine 1-phosphate. alpha-D-Glucosamine 1-phosphate <=> D-Glucosamine 6-phosphate (R02060, EC 5.4.2.10). Catalysed by phosphoglucosamine mutase: glmM (RYU24_28970), RYU24_23340.
Step 3: alpha-D-Glucosamine 1-phosphate => N-Acetyl-alpha-D-glucosamine 1-phosphate. Acetyl-CoA + alpha-D-Glucosamine 1-phosphate <=> CoA + N-Acetyl-alpha-D-glucosamine 1-phosphate (R05332, EC 2.3.1.157). Catalysed by bifunctional UDP-N-acetylglucosamine pyrophosphorylase / glucosamine-1-phosphate N-acetyltransferase: glmU (RYU24_01060).
Step 4: N-Acetyl-alpha-D-glucosamine 1-phosphate => UDP-N-acetyl-alpha-D-glucosamine. UTP + N-Acetyl-alpha-D-glucosamine 1-phosphate <=> Diphosphate + UDP-N-acetyl-alpha-D-glucosamine (R00416, EC 2.7.7.23). Catalysed by bifunctional UDP-N-acetylglucosamine pyrophosphorylase / glucosamine-1-phosphate N-acetyltransferase: glmU.
Step 5: UDP-N-acetyl-alpha-D-glucosamine => UDP-N-acetyl-3-(1-carboxyvinyl)-D-glucosamine. Phosphoenolpyruvate + UDP-N-acetyl-alpha-D-glucosamine <=> UDP-N-acetyl-3-(1-carboxyvinyl)-D-glucosamine + Orthophosphate (R00660, EC 2.5.1.7). Catalysed by UDP-N-acetylglucosamine 1-carboxyvinyltransferase: murA (RYU24_24670).
Step 6: UDP-N-acetyl-3-(1-carboxyvinyl)-D-glucosamine => UDP-N-acetylmuramate. UDP-N-acetylmuramate + NAD+ <=> UDP-N-acetyl-3-(1-carboxyvinyl)-D-glucosamine + NADH + H+ (R03191, EC 1.3.1.98). Catalysed by UDP-N-acetylmuramate dehydrogenase: murB (RYU24_12930). Alternatively: UDP-N-acetylmuramate + NADP+ <=> UDP-N-acetyl-3-(1-carboxyvinyl)-D-glucosamine + NADPH + H+ (R03192, EC 1.3.1.98). Catalysed by UDP-N-acetylmuramate dehydrogenase: murB.

Reaction sequence 2
Step 1: 1,6-Anhydro-N-acetyl-beta-muramate => N-Acetylmuramic acid 6-phosphate. ATP + 1,6-Anhydro-N-acetyl-beta-muramate + H2O <=> ADP + N-Acetylmuramic acid 6-phosphate (R12755, EC 2.7.1.170). Catalysed by anhydro-N-acetylmuramic acid kinase: anmK (RYU24_30010).
Step 2: N-Acetylmuramic acid 6-phosphate => N-Acetylmuramate. N-Acetylmuramic acid 6-phosphate + H2O <=> N-Acetylmuramate + Orthophosphate (R11785, EC 3.1.3.105). Catalysed by N-acetyl-D-muramate 6-phosphate phosphatase: gph2 (RYU24_29760).
Step 3: N-Acetylmuramate => N-Acetylmuramic acid alpha-1-phosphate. N-Acetylmuramate + ATP <=> N-Acetylmuramic acid alpha-1-phosphate + ADP (R11024, EC 2.7.1.221). Catalysed by N-acetylmuramate 1-kinase: RYU24_12310.
Step 4: N-Acetylmuramic acid alpha-1-phosphate => UDP-N-acetylmuramate. N-Acetylmuramic acid alpha-1-phosphate + UTP <=> UDP-N-acetylmuramate + Diphosphate (R11025, EC 2.7.7.99). Catalysed by N-acetyl-alpha-D-muramate 1-phosphate uridylyltransferase: mpg1 (RYU24_12320).

Reaction sequence 3 (genes listed for only part of it)
Step 1: alpha-D-Glucose => alpha-D-Glucose 6-phosphate. Reaction R01786 or R02189. No gene is listed for this step.
Step 2: alpha-D-Glucose 6-phosphate <=> D-Glucose 1-phosphate. D-Glucose 1-phosphate <=> alpha-D-Glucose 6-phosphate (R00959, EC 5.4.2.2). Catalysed by phosphomannomutase / phosphoglucomutase: algC (RYU24_23600).
Step 3: D-Glucose 1-phosphate <=> UDP-glucose. UTP + D-Glucose 1-phosphate <=> Diphosphate + UDP-glucose (R00289, EC 2.7.7.9). Catalysed by UTP--glucose-1-phosphate uridylyltransferase: galU (RYU24_00930).

Further reactions
UDP-glucose => UDP-glucuronate. UDP-glucose + H2O + 2 NAD+ <=> UDP-glucuronate + 2 NADH + 2 H+ (R00286, EC 1.1.1.22). Catalysed by UDPglucose 6-dehydrogenase: udg (RYU24_00940).
D-Mannose 6-phosphate <=> D-Mannose 1-phosphate (R01818, EC 5.4.2.8). Catalysed by phosphomannomutase: manB (RYU24_00980); phosphomannomutase / phosphoglucomutase: algC.
UDP-glucose <=> UDP-alpha-D-galactose (R00291, EC 5.1.3.2). Catalysed by UDP-glucose 4-epimerase: galE_1 (RYU24_00960), galE_2 (RYU24_16880).
UDP-N-acetyl-alpha-D-glucosamine <=> UDP-N-acetyl-D-galactosamine (R00418, EC 5.1.3.7). Catalysed by UDP-N-acetylglucosamine/UDP-N-acetyl-alpha-D-glucosaminouronate 4-epimerase: wbpP (RYU24_00690).
N-Acetyl-D-glucosamine => N-Acetyl-alpha-D-glucosamine 1-phosphate. N-Acetyl-D-glucosamine + ATP <=> N-Acetyl-alpha-D-glucosamine 1-phosphate + ADP (R08968, EC 2.7.1.162, 2.7.1.-). Catalysed by N-acetylmuramate 1-kinase: RYU24_12310.
Chitobiose => N-Acetyl-D-glucosamine. Chitobiose + H2O <=> 2 N-Acetyl-D-glucosamine (R00022, EC 3.2.1.52). Catalysed by beta-N-acetylhexosaminidase: nagZ (RYU24_26140).
alpha-D-Glucose 6-phosphate <=> beta-D-Fructose 6-phosphate (R02740, EC 5.3.1.9). Catalysed by glucose-6-phosphate isomerase: pgi (RYU24_00950).
alpha-D-Glucose 6-phosphate <=> D-Fructose 6-phosphate (R13199, EC 5.3.1.9). Catalysed by glucose-6-phosphate isomerase: pgi.

Other genes on the map
wbpO (RYU24_00680): nucleotide sugar dehydrogenase [K02474; EC 1.1.1.136, 1.1.1.-]
fnlA (RYU24_00880): UDP-N-acetylglucosamine 4,6-dehydratase [K15894; EC 4.2.1.115]

This pathway is Amino sugar and nucleotide sugar metabolism - Acinetobacter variabilis.
KEGG pathway avb00520
Class: Metabolism > Glycan biosynthesis and metabolism

Modules complete in this genome
UDP-GlcNAc biosynthesis, prokaryotes, Fru-6P => UDP-GlcNAc (M00909)
UDP-MurNAc biosynthesis, Fru-6P => UDP-MurNAc (M00995)
UDP-MurNAc biosynthesis, anhMurNAc => UDP-MurNAc (M00996)
